urate conversion to allantoin II

Organism: Zea mays CML247
Source: MaizeGDB_E2P2_CML247 E2P2 pathway table (computationally predicted pathway/genome database)

Reaction steps:
1. urate + NADH + H+ + dioxygen => (S)-5-hydroxyisourate + NAD+ + H2O (EC 1.14.13.113; RXN-11186)
   enzyme: FAD-dependent urate hydroxylase, encoded by Zm00023ab251490, Zm00023ab251500, Zm00023ab251510, Zm00023ab414360, Zm00023ab414370, Zm00023ab434920
2. (S)-5-hydroxyisourate + H2O => (S)-2-oxo-4-hydroxy-4-carboxy-5-ureidoimidazoline + H+ (EC 3.5.2.17; 3.5.2.17-RXN)
   enzyme: hydroxyisourate hydrolase, encoded by Zm00023ab403160
3. H+ + (S)-2-oxo-4-hydroxy-4-carboxy-5-ureidoimidazoline => (S)-(+)-allantoin + CO2 (EC 4.1.1.97; RXN-6201)
   enzyme: 2-oxo-4-hydroxy-4-carboxy-5-ureidoimidazoline decarboxylase, encoded by Zm00023ab403160

Genes (7): Zm00023ab251490, Zm00023ab251500, Zm00023ab251510, Zm00023ab414360, Zm00023ab414370, Zm00023ab434920, Zm00023ab403160

Identifier: PWY-7394
Pathway class: Urate Degradation
Linked pathways: (S)-(+)-allantoin -> Allantoin Degradation
Evidence in the reference record: computational

Summary (from the reference record of this pathway):
Summary from MetaCyc:

The purine degradation pathway plays an important role in nitrogen metabolism in most organisms. The final product of de novo purine biosynthesis, IMP, is degraded through sequential enzymatic steps into urate, which contains a high level of nitrogen [PMID 11891236] (see purine nucleotides degradation II (aerobic)). In most organisms, including some bacteria, plants, and certain animals, urate is metabolized via a common pathway, producing the stereospecific form (S)-(+)-allantoin as the final product [PMID 16317038]. Some organisms that are not able to degrade urate include humans, apes, birds and reptiles [PMID 16462750].

It has previously been thought that allantoin is formed from urate in a single step, catalyzed by urate oxidase. However, it is now established that the process involves three different enzymes [PMID 16462750]. In the first step of the pathway urate is oxidized to (S)-5-hydroxyisourate. There are four analogous types of urate hydroxylase enzymes, all of which hydroxylate urate to (S)-5-hydroxyisourate. The first type, encoded by the G-10284 gene, was discovered in Glycine max [PMID 16593585]. The other three types are represented by the HpxO from Klebsiella pneumoniae [PMID 19260710], HpyO from Xanthomonas campestris [PMID 23760935], and PuuD from Agrobacterium tumefaciens [PMID 26349049].

(S)-5-hydroxyisourate is relatively unstable, and indeed decomposes in vitro to yield allantoin. However, this spontaneous reaction is unlikely to be physiologically relevant, because spontaneous decomposition yields racemic allantoin, while organisms contain mostly the (S)-(+)-allantoin enantiomer.

An enzyme that catalyzes the hydrolysis of the N1-C6 bond of (S)-5-hydroxyisourate, forming (S)-2-oxo-4-hydroxy-4-carboxy-5-ureidoimidazoline, has been discovered and isolated from Glycine max [PMID 10567345]. An enzyme that catalyzes the decarboxylation of (S)-2-oxo-4-hydroxy-4-carboxy-5-ureidoimidazoline to (S)-(+)-allantoin was first discovered in mouse [PMID 16462750] and eventually purified from Klebsiella pneumoniae [PMID 20826786].
